Urate degradation in Cotesia congregata

Class: Purine metabolism. Proteins placed by automatic annotation (unreviewed entries).

Sub-pathway: (S)-allantoin from urate
Step 1 of 3: factor independent urate hydroxylase (EC 1.7.3.3). Genes: HICCMSTLAB_LOCUS13670 (A0A8J2HSG7)
  urate + O2 + H2O = 5-hydroxyisourate + H2O2 [RHEA:21368]
